L-arginine biosynthesis in Paenarthrobacter aurescens

Class: Amino-acid biosynthesis. Proteins placed by automatic annotation (unreviewed entries).

Sub-pathway: N(2)-acetyl-L-ornithine from L-glutamate
Step 1 of 4: amino-acid N-acetyltransferase (EC 2.3.1.1); glutamate N-acetyltransferase (EC 2.3.1.35). Genes: argJ (AAU01_24360, A0A4Y3NL31)
  L-glutamate + acetyl-CoA = N-acetyl-L-glutamate + CoA + H(+) [RHEA:24292]
  N(2)-acetyl-L-ornithine + L-glutamate = N-acetyl-L-glutamate + L-ornithine [RHEA:15349]
Step 2 of 4: acetylglutamate kinase (EC 2.7.2.8). Genes: argB (AAU01_24350, A0A4Y3NCW2)
  N-acetyl-L-glutamate + ATP = N-acetyl-L-glutamyl 5-phosphate + ADP [RHEA:14629]
Step 3 of 4: N-acetyl-gamma-glutamyl-phosphate reductase (EC 1.2.1.38). Genes: argC (AAU01_24370, A0A4Y3NDA4)
  N-acetyl-L-glutamate 5-semialdehyde + phosphate + NADP(+) = N-acetyl-L-glutamyl 5-phosphate + NADPH + H(+) [RHEA:21588]
Step 4 of 4: acetylornithine transaminase (EC 2.6.1.11). Genes: argD (AAU01_24340, A0A4Y3NLS7)
  N(2)-acetyl-L-ornithine + 2-oxoglutarate = N-acetyl-L-glutamate 5-semialdehyde + L-glutamate [RHEA:18049]

Sub-pathway: carbamoyl phosphate from bicarbonate
Step 1 of 1: carbamoyl-phosphate synthase (glutamine-hydrolyzing) (EC 6.3.5.5). Genes: carA (AAU01_21150, A0A4Y3NBY7)
  hydrogencarbonate + L-glutamine + 2 ATP + H2O = carbamoyl phosphate + L-glutamate + 2 ADP + phosphate + 2 H(+) [RHEA:18633]
  L-glutamine + H2O = L-glutamate + NH4(+) [RHEA:15889]
Step 1 of 1: carbamoyl-phosphate synthase (glutamine-hydrolyzing) (EC 6.3.5.5); carbamoyl-phosphate synthase (ammonia) (EC 6.3.4.16). Genes: carB (AAU01_21140, A0A4Y3NKX3)
  hydrogencarbonate + L-glutamine + 2 ATP + H2O = carbamoyl phosphate + L-glutamate + 2 ADP + phosphate + 2 H(+) [RHEA:18633]
  hydrogencarbonate + NH4(+) + 2 ATP = carbamoyl phosphate + 2 ADP + phosphate + 2 H(+) [RHEA:18029]

Sub-pathway: L-arginine from L-ornithine and carbamoyl phosphate
Step 2 of 3: argininosuccinate synthase (EC 6.3.4.5). Genes: argG (AAU01_24310, A0A4Y3NKH6)
  L-citrulline + L-aspartate + ATP = 2-(N(omega)-L-arginino)succinate + AMP + diphosphate + H(+) [RHEA:10932]
Step 3 of 3: argininosuccinate lyase (EC 4.3.2.1). Genes: argH (AAU01_24300, A0A4Y3NGS2)
  2-(N(omega)-L-arginino)succinate = fumarate + L-arginine [RHEA:24020]

Not placed at a step:
Other members. Genes: argR (AAU01_24320, A0A4Y3NF14)
